IMP biosynthesis via salvage pathway in Pacificitalea manganoxidans

Class: Purine metabolism. Proteins placed by automatic annotation (unreviewed entries).

Sub-pathway: IMP from hypoxanthine
Step 1 of 1: hypoxanthine phosphoribosyltransferase (EC 2.4.2.8). Genes: CBW24_11200 (A0A291M0M1)
  GMP + diphosphate = guanine + 5-phospho-alpha-D-ribose 1-diphosphate [RHEA:25424]
  IMP + diphosphate = hypoxanthine + 5-phospho-alpha-D-ribose 1-diphosphate [RHEA:17973]
